One carbon pool by folate - Filimonas lacunae
KEGG pathway fln00670
Organism: Filimonas lacunae (Prokaryotes > Bacteria > Bacteroidota > Filimonas)
Projected from a reference pathway through KEGG orthologs, so not all of it need apply to this organism.
Class: Metabolism > Metabolism of cofactors and vitamins

## C1-unit interconversion, prokaryotes (module M00140, partly present)
(1) Tetrahydrofolate <=> 5,10-Methylenetetrahydrofolate. 5,10-Methylenetetrahydrofolate + Glycine + H2O <=> Tetrahydrofolate + L-Serine (R00945, EC 2.1.2.1). Catalysed by glycine hydroxymethyltransferase: FLA_6431.
(2) 5,10-Methylenetetrahydrofolate <=> 5,10-Methenyltetrahydrofolate. 5,10-Methylenetetrahydrofolate + NADP+ <=> 5,10-Methenyltetrahydrofolate + NADPH (R01220, EC 1.5.1.5). Catalysed by methylenetetrahydrofolate dehydrogenase (NADP+) / methenyltetrahydrofolate cyclohydrolase: FLA_4794.
(3) 5,10-Methenyltetrahydrofolate <=> 10-Formyltetrahydrofolate. 5,10-Methenyltetrahydrofolate + H2O <=> 10-Formyltetrahydrofolate + H+ (R01655, EC 3.5.4.9). Catalysed by methylenetetrahydrofolate dehydrogenase (NADP+) / methenyltetrahydrofolate cyclohydrolase: FLA_4794.
(4) 10-Formyltetrahydrofolate <=> Tetrahydrofolate. Reaction R00943. No gene is listed for this step.

## Further reactions
  5-Methyltetrahydrofolate <=> Tetrahydrofolate. 5-Methyltetrahydrofolate + L-Homocysteine <=> Tetrahydrofolate + L-Methionine (R00946, EC 2.1.1.13). Catalysed by 5-methyltetrahydrofolate--homocysteine methyltransferase: FLA_6032, FLA_6033.
  Tetrahydrofolate <=> 5,10-Methylenetetrahydrofolate. [Protein]-S8-aminomethyldihydrolipoyllysine + Tetrahydrofolate <=> Dihydrolipoylprotein + 5,10-Methylenetetrahydrofolate + Ammonia (R04125, EC 2.1.2.10). Catalysed by glycine cleavage system T protein (aminomethyltransferase): FLA_5686.
  5,10-Methylenetetrahydrofolate <=> Dihydrofolate. dUMP + 5,10-Methylenetetrahydrofolate <=> Dihydrofolate + dTMP (R02101, EC 2.1.1.45). Catalysed by thymidylate synthase: FLA_4466.
  Dihydrofolate <=> Tetrahydrofolate. Tetrahydrofolate + NAD+ <=> Dihydrofolate + NADH + H+ (R00936, EC 1.5.1.3). Catalysed by dihydrofolate reductase: FLA_4465.
  Dihydrofolate <=> Tetrahydrofolate. Tetrahydrofolate + NADP+ <=> Dihydrofolate + NADPH + H+ (R00939, EC 1.5.1.3). Catalysed by dihydrofolate reductase: FLA_4465.
  5,10-Methylenetetrahydrofolate => 5-Methyltetrahydrofolate. 5-Methyltetrahydrofolate + NAD+ <=> 5,10-Methylenetetrahydrofolate + NADH + H+ (R07168, EC 1.5.1.54). Catalysed by methylenetetrahydrofolate reductase (NADH): FLA_5625.
  5,10-Methenyltetrahydrofolate => Folinic acid. Folinic acid <=> 5,10-Methenyltetrahydrofolate + H2O (R02300, EC 2.1.2.10). Catalysed by glycine cleavage system T protein (aminomethyltransferase): FLA_5686.
  Folinic acid => 5,10-Methenyltetrahydrofolate. ATP + Folinic acid + H+ <=> ADP + Orthophosphate + 5,10-Methenyltetrahydrofolate (R02301, EC 6.3.3.2). Catalysed by 5-formyltetrahydrofolate cyclo-ligase: FLA_2554.
  5,10-Methenyltetrahydrofolate => Tetrahydrofolate. 5'-Phosphoribosylglycinamide + 5,10-Methenyltetrahydrofolate + H2O <=> 5'-Phosphoribosyl-N-formylglycinamide + Tetrahydrofolate (R04326, EC 2.1.2.2). Catalysed by phosphoribosylglycinamide formyltransferase 1: FLA_5832.
  10-Formyltetrahydrofolate => Tetrahydrofolate. 10-Formyltetrahydrofolate + H2O <=> Formate + Tetrahydrofolate (R00944, EC 3.5.1.10). Catalysed by formyltetrahydrofolate deformylase: FLA_5651.
  10-Formyltetrahydrofolate => Tetrahydrofolate. L-Methionyl-tRNA + 10-Formyltetrahydrofolate <=> Tetrahydrofolate + N-Formylmethionyl-tRNA (R03940, EC 2.1.2.9). Catalysed by methionyl-tRNA formyltransferase: FLA_0307, FLA_4461.
  10-Formyltetrahydrofolate <=> Tetrahydrofolate. 10-Formyltetrahydrofolate + 5'-Phosphoribosylglycinamide <=> Tetrahydrofolate + 5'-Phosphoribosyl-N-formylglycinamide (R04325, EC 2.1.2.2). Catalysed by phosphoribosylglycinamide formyltransferase 1: FLA_5832.
  10-Formyltetrahydrofolate <=> Tetrahydrofolate. 10-Formyltetrahydrofolate + 1-(5'-Phosphoribosyl)-5-amino-4-imidazolecarboxamide <=> Tetrahydrofolate + 1-(5'-Phosphoribosyl)-5-formamido-4-imidazolecarboxamide (R04560, EC 2.1.2.3). Catalysed by phosphoribosylaminoimidazolecarboxamide formyltransferase / IMP cyclohydrolase: FLA_5376.
  Folate => Tetrahydrofolate. Tetrahydrofolate + 2 NAD+ <=> Folate + 2 NADH + 2 H+ (R00937, EC 1.5.1.3). Catalysed by dihydrofolate reductase: FLA_4465.
  Folate => Tetrahydrofolate. Tetrahydrofolate + 2 NADP+ <=> Folate + 2 NADPH + 2 H+ (R00940, EC 1.5.1.3). Catalysed by dihydrofolate reductase: FLA_4465.
  Folate <=> Dihydrofolate. Dihydrofolate + NAD+ <=> Folate + NADH + H+ (R02235, EC 1.5.1.3). Catalysed by dihydrofolate reductase: FLA_4465.
  Folate <=> Dihydrofolate. Dihydrofolate + NADP+ <=> Folate + NADPH + H+ (R02236, EC 1.5.1.3). Catalysed by dihydrofolate reductase: FLA_4465.

## Modules complete in this genome
  Tetrahydrofolate biosynthesis, GTP => THF (M00126)
  Cysteine biosynthesis, homocysteine + serine => cysteine (M00338)
  Glycine cleavage system (M00621)
